A KEGG organism pathway
Organism: Mangrovimonas sp. YM274 (Prokaryotes > Bacteria > Bacteroidota > Mangrovimonas)
Projected from a reference pathway through KEGG orthologs, so not all of it need apply to this organism.

Reaction sequence 1
1) UMP <=> UDP. ATP + UMP <=> ADP + UDP (R00158, EC 2.7.4.22). Catalysed by uridylate kinase: pyrH (RBH95_15930).
2) UDP <=> UTP. ATP + UDP <=> ADP + UTP (R00156, EC 2.7.4.6). Catalysed by nucleoside-diphosphate kinase: RBH95_11715.
3) UTP => CTP. ATP + UTP + Ammonia <=> ADP + Orthophosphate + CTP (R00571, EC 6.3.4.2). Catalysed by CTP synthase: RBH95_05460. Alternatively: ATP + UTP + L-Glutamine + H2O <=> ADP + Orthophosphate + CTP + L-Glutamate (R00573, EC 6.3.4.2). Catalysed by CTP synthase: RBH95_05460.
4) CTP <=> CDP. ATP + CDP <=> ADP + CTP (R00570, EC 2.7.4.6). Catalysed by nucleoside-diphosphate kinase: RBH95_11715.

Reaction sequence 2
1) ADP => dADP. dADP + Thioredoxin disulfide + H2O <=> Thioredoxin + ADP (R02017, EC 1.17.4.1). Catalysed by ribonucleoside-diphosphate reductase alpha chain: RBH95_12245, RBH95_16120; ribonucleoside-diphosphate reductase beta chain: RBH95_16125.
2) dADP => dATP. ATP + dADP <=> ADP + dATP (R01137, EC 2.7.4.6). Catalysed by nucleoside-diphosphate kinase: RBH95_11715.
3) New starting compound: GDP => dGDP. dGDP + Thioredoxin disulfide + H2O <=> GDP + Thioredoxin (R02019, EC 1.17.4.1). Catalysed by ribonucleoside-diphosphate reductase alpha chain: RBH95_12245, RBH95_16120; ribonucleoside-diphosphate reductase beta chain: RBH95_16125.
4) dGDP => dGTP. ATP + dGDP <=> ADP + dGTP (R01857, EC 2.7.4.6). Catalysed by nucleoside-diphosphate kinase: RBH95_11715.
5) New starting compound: CDP => dCDP. dCDP + Thioredoxin disulfide + H2O <=> Thioredoxin + CDP (R02024, EC 1.17.4.1). Catalysed by ribonucleoside-diphosphate reductase alpha chain: RBH95_12245, RBH95_16120; ribonucleoside-diphosphate reductase beta chain: RBH95_16125.
6) dCDP <=> dCTP. ATP + dCDP <=> ADP + dCTP (R02326, EC 2.7.4.6). Catalysed by nucleoside-diphosphate kinase: RBH95_11715.
7) New starting compound: UDP => dUDP. dUDP + Thioredoxin disulfide + H2O <=> Thioredoxin + UDP (R02018, EC 1.17.4.1). Catalysed by ribonucleoside-diphosphate reductase alpha chain: RBH95_12245, RBH95_16120; ribonucleoside-diphosphate reductase beta chain: RBH95_16125.
8) dUDP <=> dUTP. ATP + dUDP <=> ADP + dUTP (R02331, EC 2.7.4.6). Catalysed by nucleoside-diphosphate kinase: RBH95_11715.

Reaction sequence 3
1) L-Glutamine => Carbamoyl phosphate. 2 ATP + L-Glutamine + HCO3- + H2O <=> 2 ADP + Orthophosphate + L-Glutamate + Carbamoyl phosphate (R00575, EC 6.3.5.5). Catalysed by carbamoyl-phosphate synthase large subunit: carB (RBH95_06255), RBH95_08895; carbamoyl-phosphate synthase small subunit: carA (RBH95_12595).
2) Carbamoyl phosphate => N-Carbamoyl-L-aspartate. Carbamoyl phosphate + L-Aspartate <=> Orthophosphate + N-Carbamoyl-L-aspartate (R01397, EC 2.1.3.2). Catalysed by aspartate carbamoyltransferase catalytic subunit: RBH95_10135.
3) N-Carbamoyl-L-aspartate <=> (S)-Dihydroorotate. (S)-Dihydroorotate + H2O <=> N-Carbamoyl-L-aspartate (R01993, EC 3.5.2.3). Catalysed by dihydroorotase: RBH95_02905, RBH95_08715.
4) (S)-Dihydroorotate <=> Orotate. (S)-Dihydroorotate + Quinone <=> Orotate + Hydroquinone (R01868, EC 1.3.5.2). Catalysed by dihydroorotate dehydrogenase: RBH95_06435.
5) Orotate + 5-Phospho-alpha-D-ribose 1-diphosphate <=> Orotidine 5'-phosphate. Orotidine 5'-phosphate + Diphosphate <=> Orotate + 5-Phospho-alpha-D-ribose 1-diphosphate (R01870, EC 2.4.2.10). Catalysed by orotate phosphoribosyltransferase: pyrE (RBH95_12530).
6) Orotidine 5'-phosphate => UMP. Orotidine 5'-phosphate <=> UMP + CO2 (R00965, EC 4.1.1.23). Catalysed by orotidine-5'-phosphate decarboxylase: pyrF (RBH95_12235).

Reaction sequence 4 (genes listed for only part of it)
1) UDP => dUDP. Reaction R02018 (RBH95_12245, RBH95_16120, RBH95_16125), as in step 7 of reaction sequence 2.
2) dUDP <=> dUTP. Reaction R02331 (RBH95_11715), as in step 8 of reaction sequence 2.
3) dUTP => dUMP. dUTP + H2O <=> dUMP + Diphosphate (R02100, EC 3.6.1.23). Catalysed by dUTP diphosphatase: dut (RBH95_00645).
4) dUMP => dTMP. dUMP + 5,10-Methylenetetrahydrofolate <=> Dihydrofolate + dTMP (R02101, EC 2.1.1.45). Catalysed by thymidylate synthase: RBH95_03860.
5) dTMP => dTDP. Reaction R02094. No gene is listed for this step.
6) dTDP <=> dTTP. ATP + dTDP <=> ADP + dTTP (R02093, EC 2.7.4.6). Catalysed by nucleoside-diphosphate kinase: RBH95_11715.

Further reactions
* Uracil => UMP. UMP + Diphosphate <=> Uracil + 5-Phospho-alpha-D-ribose 1-diphosphate (R00966, EC 2.4.2.9). Catalysed by uracil phosphoribosyltransferase: upp (RBH95_00770); pyrimidine operon attenuation protein / uracil phosphoribosyltransferase: RBH95_06595, pyrR (RBH95_10140).
* UMP => Uridine. UMP + H2O <=> Uridine + Orthophosphate (R00963, EC 3.1.3.5). Catalysed by 5'-nucleotidase: RBH95_10705; 5'/3'-nucleotidase: surE (RBH95_15225).
* Uridine => UMP. ATP + Uridine <=> ADP + UMP (R00964, EC 2.7.1.48). Catalysed by uridine kinase: udk (RBH95_11605).
* Uridine => UMP. UTP + Uridine <=> UDP + UMP (R00967). Catalysed by uridine kinase: udk.
* Uridine => UMP. GTP + Uridine <=> GDP + UMP (R00968, EC 2.7.1.48). Catalysed by uridine kinase: udk.
* Uridine => UMP. ITP + Uridine <=> IDP + UMP (R00970). Catalysed by uridine kinase: udk.
* Uridine <=> Uracil. Uridine + Orthophosphate <=> Uracil + alpha-D-Ribose 1-phosphate (R01876, EC 2.4.2.3). Catalysed by uridine phosphorylase: RBH95_09420.
* Uridine => UMP. dGTP + Uridine <=> dGDP + UMP (R01880). Catalysed by uridine kinase: udk.
* Uridine => UMP. dTTP + Uridine <=> dTDP + UMP (R02097). Catalysed by uridine kinase: udk.
* Uridine => UMP. dCTP + Uridine <=> dCDP + UMP (R02327). Catalysed by uridine kinase: udk.
* Uridine => UMP. dUTP + Uridine <=> dUDP + UMP (R02332). Catalysed by uridine kinase: udk.
* dUMP => Deoxyuridine. dUMP + H2O <=> Deoxyuridine + Orthophosphate (R02102, EC 3.1.3.5). Catalysed by 5'-nucleotidase: RBH95_10705; 5'/3'-nucleotidase: surE.
* Deoxyuridine => dUMP. ATP + Deoxyuridine <=> ADP + dUMP (R02099, EC 2.7.1.21). Catalysed by thymidine kinase: RBH95_01725.
* Deoxyuridine <=> Uracil. Deoxyuridine + Orthophosphate <=> Uracil + 2-Deoxy-D-ribose 1-phosphate (R02484, EC 2.4.2.3). Catalysed by uridine phosphorylase: RBH95_09420.
* dTMP => Thymidine. dTMP + H2O <=> Thymidine + Orthophosphate (R01569, EC 3.1.3.5). Catalysed by 5'-nucleotidase: RBH95_10705; 5'/3'-nucleotidase: surE.
* Thymidine => dTMP. ATP + Thymidine <=> ADP + dTMP (R01567, EC 2.7.1.21). Catalysed by thymidine kinase: RBH95_01725.
* dTTP => dTMP. dTTP + H2O <=> dTMP + Diphosphate (R11323, EC 3.6.1.-). Catalysed by nucleoside triphosphate pyrophosphatase: RBH95_07140.
* UTP => UMP. UTP + H2O <=> UMP + Diphosphate (R00662, EC 3.6.1.-). Catalysed by nucleoside triphosphate pyrophosphatase: RBH95_07140.
* CTP => CMP. CTP + H2O <=> CMP + Diphosphate (R00515, EC 3.6.1.-). Catalysed by nucleoside triphosphate pyrophosphatase: RBH95_07140.
* Cytidine => CMP. ATP + Cytidine <=> ADP + CMP (R00513, EC 2.7.1.48). Catalysed by uridine kinase: udk.
* CMP => Cytidine. CMP + H2O <=> Cytidine + Orthophosphate (R00511, EC 3.1.3.5). Catalysed by 5'-nucleotidase: RBH95_10705; 5'/3'-nucleotidase: surE.
* Cytidine => CMP. UTP + Cytidine <=> UDP + CMP (R00516). Catalysed by uridine kinase: udk.
* CMP <=> CDP. ATP + CMP <=> ADP + CDP (R00512, EC 2.7.4.25). Catalysed by CMP/dCMP kinase: cmk (RBH95_10150).
* dCMP => dUMP. dCMP + H2O <=> dUMP + Ammonia (R01663, EC 3.5.4.12). Catalysed by dCMP deaminase: RBH95_16165.
* dCMP => Deoxycytidine. dCMP + H2O <=> Deoxycytidine + Orthophosphate (R01664, EC 3.1.3.5). Catalysed by 5'-nucleotidase: RBH95_10705; 5'/3'-nucleotidase: surE.
* Deoxycytidine => dCMP. ATP + Deoxycytidine <=> ADP + dCMP (R01666, EC 2.7.1.74). Catalysed by deoxyadenosine/deoxycytidine kinase: RBH95_03915.
* dCMP <=> dCDP. ATP + dCMP <=> ADP + dCDP (R01665, EC 2.7.4.25). Catalysed by CMP/dCMP kinase: cmk.
* 2'-Deoxy-5-hydroxymethylcytidine-5'-diphosphate => 2'-Deoxy-5-hydroxymethylcytidine-5'-triphosphate. 2'-Deoxy-5-hydroxymethylcytidine-5'-diphosphate + ATP <=> 2'-Deoxy-5-hydroxymethylcytidine-5'-triphosphate + ADP (R00139, EC 2.7.4.6). Catalysed by nucleoside-diphosphate kinase: RBH95_11715.
* Deoxycytidine => Deoxyuridine. Deoxycytidine + H2O <=> Deoxyuridine + Ammonia (R02485, EC 3.5.4.5). Catalysed by cytidine deaminase: cdd (RBH95_04660).
* Cytidine => CMP. GTP + Cytidine <=> GDP + CMP (R00517, EC 2.7.1.48). Catalysed by uridine kinase: udk.
* Cytidine => CMP. dATP + Cytidine <=> dADP + CMP (R01548). Catalysed by uridine kinase: udk.
* Cytidine => Uridine. Cytidine + H2O <=> Uridine + Ammonia (R01878, EC 3.5.4.5). Catalysed by cytidine deaminase: cdd.
* Cytidine => CMP. dGTP + Cytidine <=> dGDP + CMP (R02091). Catalysed by uridine kinase: udk.
* Cytidine => CMP. dCTP + Cytidine <=> dCDP + CMP (R02371). Catalysed by uridine kinase: udk.
* Cytidine => CMP. dUTP + Cytidine <=> dUDP + CMP (R02372). Catalysed by uridine kinase: udk.
* 3'-UMP => Uridine. 3'-UMP + H2O <=> Uridine + Orthophosphate (R01877, EC 3.1.3.6). Catalysed by 5'/3'-nucleotidase: surE.
* 3'-CMP => Cytidine. 3'-CMP + H2O <=> Cytidine + Orthophosphate (R02370, EC 3.1.3.6). Catalysed by 5'/3'-nucleotidase: surE.

Name of this pathway: Pyrimidine metabolism - Mangrovimonas sp. YM274
KEGG pathway mang00240
Class: Metabolism > Nucleotide metabolism

Modules complete in this genome
* Pyrimidine ribonucleotide biosynthesis, UMP => UDP/UTP,CDP/CTP (M00052)
* Deoxyribonucleotide biosynthesis, ADP/GDP/CDP/UDP => dATP/dGTP/dCTP/dUTP (M00053)
